Pyridoxine 5'-phosphate biosynthesis in Flavobacterium zepuense

Class: Cofactor biosynthesis. Proteins placed by automatic annotation (unreviewed entries).

Sub-pathway: pyridoxine 5'-phosphate from D-erythrose 4-phosphate
Step 3 of 5: phosphoserine transaminase (EC 2.6.1.52). Genes: serC (FMM05_05650, A0A552V5E9)
  O-phospho-L-serine + 2-oxoglutarate = 3-phosphooxypyruvate + L-glutamate [RHEA:14329]
  4-(phosphooxy)-L-threonine + 2-oxoglutarate = (R)-3-hydroxy-2-oxo-4-phosphooxybutanoate + L-glutamate [RHEA:16573]
Step 5 of 5: pyridoxine 5'-phosphate synthase (EC 2.6.99.2). Genes: pdxJ (FMM05_19780, A0A552UUJ8)
  3-amino-2-oxopropyl phosphate + 1-deoxy-D-xylulose 5-phosphate = pyridoxine 5'-phosphate + phosphate + 2 H2O + H(+) [RHEA:15265]
